Organism: Collinsella intestinalis. Proteins placed by automatic annotation (unreviewed entries).

Sub-pathway: L-serine from 3-phospho-D-glycerate
Step 1 of 3: phosphoglycerate dehydrogenase (EC 1.1.1.95); 2-oxoglutarate reductase (EC 1.1.1.399). Genes: DW682_02480 (A0A414NFM0)
  (2R)-3-phosphoglycerate + NAD(+) = 3-phosphooxypyruvate + NADH + H(+) [RHEA:12641]
  (R)-2-hydroxyglutarate + NAD(+) = 2-oxoglutarate + NADH + H(+) [RHEA:49612]
Step 2 of 3: phosphoserine transaminase (EC 2.6.1.52). Genes: serC (DW682_02485, A0A414NFS9)
  O-phospho-L-serine + 2-oxoglutarate = 3-phosphooxypyruvate + L-glutamate [RHEA:14329]
  4-(phosphooxy)-L-threonine + 2-oxoglutarate = (R)-3-hydroxy-2-oxo-4-phosphooxybutanoate + L-glutamate [RHEA:16573]

Pathway: L-serine biosynthesis (amino-acid biosynthesis) in Collinsella intestinalis.
